MapMan bin: Nucleotide metabolism > purines > ribonucleotide (RN) anabolism > aminoimidazole RN synthase
Species: Miscanthus sinensis
Database: MapMan bin assignment (PLAZA 5.0)
Identifier: 6.1.1.5
Parent bin: Nucleotide metabolism > purines > ribonucleotide (RN) anabolism

Genes assigned to this bin (4):
Misin17G086400, Misin06G160700, Misin16G079100, Misin16G007400
